Aromatic Compounds Degradation, B Ketoadipate pathway in Roseinatronobacter thiooxidans ALG1
Subsystem of EMBL GEMs Roseinatronobacter thiooxidans ALG1, a genome-scale metabolic model of Roseinatronobacter thiooxidans ALG1. It holds 7 reactions and 7 genes.
The model file names no subsystems; reactions are grouped by the subsystem or pathway that their identifiers have in BiGG, VMH, KEGG or MetaCyc, so a group may be only a fragment of its pathway.

1. Benzoate 1,2-dioxygenase (BZ12DOX), EC 1.14.12.10
   H+ + Nicotinamide adenine dinucleotide - reduced + O2 + Benzoate => Nicotinamide adenine dinucleotide + Cis-1,2-Dihydroxycyclohexa-3,5-diene-1-carboxylate  (cytosol)
   Genes: (WP_071470228.1 and WP_071470229.1) or (WP_071470228.1 and WP_071470229.1 and WP_071470230.1)

2. 1,2-dihydrodihydroxybenzoate dehydrogenase (BZDIOLDH), EC 1.3.1.25
   Nicotinamide adenine dinucleotide + Cis-1,2-Dihydroxycyclohexa-3,5-diene-1-carboxylate => CO2 + Nicotinamide adenine dinucleotide - reduced + Catechol  (cytosol)
   Genes: WP_071470227.1

3. Catechol 1,2-dioxygenase; (CATDOX), EC 1.13.11.1
   O2 + Catechol => 2 H+ + Cis,cis-Muconate  (cytosol)

4. Muconate cycloisomerase (MUCCYCI), EC 5.5.1.1
   H+ + Cis,cis-Muconate <=> Mucolactone  (cytosol)
   Genes: WP_084386357.1

5. Mucolactone isomerase (MUCLI), EC 5.3.3.4
   Mucolactone <=> 5-Oxo-4,5-dihydrofuran-2-acetate  (cytosol)

6. 3-oxoadipate enol-lactone hydrolase (OXOAEL), EC 3.1.1.24
   H2O + 5-Oxo-4,5-dihydrofuran-2-acetate => H+ + 3-Oxoadipate  (cytosol)
   Genes: WP_071468319.1 or WP_071470219.1

7. 3-oxoadipate CoA-transferase (3OADPCOAT), EC 2.8.3.6
   Succinyl-CoA + 3-Oxoadipate => 3-Oxoadipyl-CoA + Succinate  (cytosol)

Genes: WP_071470228.1, WP_071470229.1, WP_071470230.1, WP_071470227.1, WP_084386357.1, WP_071468319.1, WP_071470219.1